Chorismate biosynthesis in Seongchinamella sediminis

Class: Metabolic intermediate biosynthesis. Proteins placed by automatic annotation (unreviewed entries).

Sub-pathway: chorismate from D-erythrose 4-phosphate and phosphoenolpyruvate
Step 1 of 7: 3-deoxy-7-phosphoheptulonate synthase (EC 2.5.1.54). Genes: DWB85_05050 (A0A3L7DZX4), DWB85_05750 (A0A3L7E221), DWB85_02380 (A0A3L7E3H9)
  D-erythrose 4-phosphate + phosphoenolpyruvate + H2O = 7-phospho-2-dehydro-3-deoxy-D-arabino-heptonate + phosphate [RHEA:14717]
Step 2 of 7: 3-dehydroquinate synthase (EC 4.2.3.4). Genes: aroB (DWB85_02720, A0A3L7E4Q7)
  7-phospho-2-dehydro-3-deoxy-D-arabino-heptonate = 3-dehydroquinate + phosphate [RHEA:21968]
Step 3 of 7: 3-dehydroquinate dehydratase (EC 4.2.1.10). Genes: aroQ (DWB85_13760, A0A3L7DX54)
  3-dehydroquinate = 3-dehydroshikimate + H2O [RHEA:21096]
Step 4 of 7: shikimate dehydrogenase (NADP(+)) (EC 1.1.1.25). Genes: aroE (DWB85_09150, A0A3L7E121)
  shikimate + NADP(+) = 3-dehydroshikimate + NADPH + H(+) [RHEA:17737]
Step 5 of 7: shikimate kinase (EC 2.7.1.71). Genes: aroK (DWB85_11100, A0A3L7DYU1), aroK (DWB85_02725, A0A3L7E4H1)
  shikimate + ATP = 3-phosphoshikimate + ADP + H(+) [RHEA:13121]
Step 6 of 7: 3-phosphoshikimate 1-carboxyvinyltransferase (EC 2.5.1.19). Genes: aroA (DWB85_06845, A0A3L7DZL8)
  3-phosphoshikimate + phosphoenolpyruvate = 5-O-(1-carboxyvinyl)-3-phosphoshikimate + phosphate [RHEA:21256]
Step 7 of 7: chorismate synthase (EC 4.2.3.5). Genes: aroC (DWB85_18845, A0A3L7DUC0)
  5-O-(1-carboxyvinyl)-3-phosphoshikimate = chorismate + phosphate [RHEA:21020]
